# Thiamine metabolism - Rickettsia africae
KEGG pathway raf00730
Organism: Rickettsia africae (Prokaryotes > Bacteria > Alphaproteobacteria > Rickettsia)
The steps and any description are KEGG's general ones. This genome's genes are matched to them by orthology.
Class: Metabolism > Metabolism of cofactors and vitamins

Reactions:
  Thiamin diphosphate => Thiamin triphosphate. Thiamin diphosphate + ADP <=> Thiamin triphosphate + AMP (R11319, EC 2.7.4.3). Catalysed by adenylate kinase: adk (RAF_ORF0891).
  [Enzyme]-cysteine + L-Cysteine => [Enzyme]-S-sulfanylcysteine. [Enzyme]-cysteine + L-Cysteine <=> [Enzyme]-S-sulfanylcysteine + L-Alanine (R07460, EC 2.8.1.7). Catalysed by cysteine desulfurase: spl1 (RAF_ORF0675), iscS (RAF_ORF0676).
